EMBL GEMs Prauserella marina DSM 45268: Methylglyoxal Metabolism
Organism: Prauserella marina DSM 45268
4 reactions and 10 genes.
The model file names no subsystems; reactions are grouped by the subsystem or pathway that their identifiers have in BiGG, VMH, KEGG or MetaCyc, so a group may be only a fragment of its pathway.

reaction | equation | compartment | EC | gene rule | PMID
GLYOX: Hydroxyacylglutathione hydrolase | H2O + (R)-S-Lactoylglutathione => Reduced glutathione + H+ + D-Lactate | cytosol | 3.1.2.6 | WP_091795738.1 or WP_091808974.1 or WP_091809198.1 or WP_091809839.1 or WP_091810242.1 | -
LCARR: Lacaldehyde reductase (R-propane-1,2-diol forming) | H+ + D-Lactaldehyde + Nicotinamide adenine dinucleotide - reduced <=> (R)-Propane-1,2-diol + Nicotinamide adenine dinucleotide | cytosol | 1.1.1.77 | - | -
MGSA: Methylglyoxal synthase | Dihydroxyacetone phosphate => Methylglyoxal + Phosphate | cytosol | 4.2.3.3 | WP_091805016.1 (can also be spontaneous) | -
ALR2: Aldose reductase (methylglyoxal) | H+ + Methylglyoxal + Nicotinamide adenine dinucleotide phosphate - reduced => Acetol + Nicotinamide adenine dinucleotide phosphate | cytosol | 1.1.1.- | WP_091796097.1 or WP_091798411.1 or WP_091800346.1 or WP_091801748.1 | -

Genes: WP_091796097.1, WP_091798411.1, WP_091800346.1, WP_091801748.1, WP_091795738.1, WP_091808974.1, WP_091809198.1, WP_091809839.1, WP_091810242.1, WP_091805016.1